One subsystem of EMBL GEMs Sinomicrobium oceani CGMCC 1 12145, a genome-scale metabolic model of Sinomicrobium oceani CGMCC 1 12145: 3 reactions and 3 genes.
The model file names no subsystems; reactions are grouped by the subsystem or pathway that their identifiers have in BiGG, VMH, KEGG or MetaCyc, so a group may be only a fragment of its pathway.

1. Dehydrogluconokinase, EC 2.7.1.13
   ATP + 2 H+ + 2-Dehydro-D-gluconate → ADP + 6-Phospho-2-dehydro-D-gluconate  (cytosol)

2. Phosphogluconate 2 dehydrogenase, EC 1.1.1.43
   NADPH + 6-Phospho-2-dehydro-D-gluconate ⇌ 6-Phospho-D-gluconate + 2 H+ + NADP+  (cytosol)
   Genes: WP_072317266.1

3. GADktpp, EC 1.1.99.3
   FAD [cytosol] + D-Gluconate [periplasm] ⇌ FADH2 [cytosol] + 2-Dehydro-D-gluconate [periplasm]
   Genes: WP_072315273.1 and WP_072315919.1

Genes: WP_072315273.1, WP_072315919.1, WP_072317266.1

Subsystem: Glycolysis